Organism: Cytobacillus dafuensis. Proteins placed by automatic annotation (unreviewed entries).

Member: glutathione gamma-glutamate hydrolase (EC 3.4.19.13); gamma-glutamyltransferase (EC 2.3.2.2). Genes: ggt (FSZ17_05255, A0A5B8Z177)
  glutathione + H2O = L-cysteinylglycine + L-glutamate [RHEA:28807]
  an S-substituted glutathione + H2O = an S-substituted L-cysteinylglycine + L-glutamate [RHEA:59468]
  an N-terminal (5-L-glutamyl)-[peptide] + an alpha-amino acid = 5-L-glutamyl amino acid + an N-terminal L-alpha-aminoacyl-[peptide] [RHEA:23904]

Pathway: glutathione metabolism (sulfur metabolism) in Cytobacillus dafuensis.
